A KEGG organism pathway
Organism: Mesorhizobium japonicum MAFF 303099 (Prokaryotes > Bacteria > Alphaproteobacteria > Mesorhizobium)
Projected from a reference pathway through KEGG orthologs, so not all of it need apply to this organism.

Genes
* heat shock protein (mlr2017): HtpG [K04079]
* small heat shock protein (mll2257): HspC [K13993]
* mll2386: small heat shock protein [K13993]
* mlr4720: small heat-shock protein [K13993]

Name of this pathway: Protein processing in endoplasmic reticulum - Mesorhizobium japonicum MAFF 303099
KEGG pathway mlo04141
Class: Genetic Information Processing > Folding, sorting and degradation

The endoplasmic reticulum (ER) is a subcellular organelle where proteins are folded with the help of lumenal chaperones. Newly synthesized peptides enter the ER via the sec61 pore and are glycosylated. Correctly folded proteins are packaged into transport vesicles that shuttle them to the Golgi complex. Misfolded proteins are retained within the ER lumen in complex with molecular chaperones. Proteins that are terminally misfolded bind to BiP and are directed toward degradation through the proteasome in a process called ER-associated degradation (ERAD). Accumulation of misfolded proteins in the ER causes ER stress and activates a signaling pathway called the unfolded protein response (UPR). In certain severe situations, however, the protective mechanisms activated by the UPR are not sufficient to restore normal ER function and cells die by apoptosis.
